L-serine biosynthesis in Helicobacter canadensis MIT 98-5491

Class: Amino-acid biosynthesis. Proteins placed by automatic annotation (unreviewed entries).

Sub-pathway: L-serine from 3-phospho-D-glycerate
Step 1 of 3: phosphoglycerate dehydrogenase (EC 1.1.1.95); 2-oxoglutarate reductase (EC 1.1.1.399). Genes: serA (HCAN_0622, C5ZZ81)
  (2R)-3-phosphoglycerate + NAD(+) = 3-phosphooxypyruvate + NADH + H(+) [RHEA:12641]
  (R)-2-hydroxyglutarate + NAD(+) = 2-oxoglutarate + NADH + H(+) [RHEA:49612]
Step 3 of 3: phosphoserine phosphatase (EC 3.1.3.3). Genes: serB (HCAN_1065, C5ZXA9)
  O-phospho-D-serine + H2O = D-serine + phosphate [RHEA:24873]
  O-phospho-L-serine + H2O = L-serine + phosphate [RHEA:21208]
